Ubiquinone and other terpenoid-quinone biosynthesis in Paenibacillus tuaregi DSM 102801
Subsystem of AGORA2 Paenibacillus tuaregi DSM 102801, a genome-scale metabolic model of Paenibacillus tuaregi DSM 102801, version 2.01. It holds 18 reactions and 3 genes.
Reactions are grouped by the subsystem they have in other AGORA2 strains.

1. Chorismate dehydratase
   chorismate → 3-[(1-Carboxyvinyl)oxy]benzoate + H2O  (cytoplasm)
   Genes: BN6628_RS10385

2. Aminodeoxyfutalosine synthase
   3-[(1-Carboxyvinyl)oxy]benzoate + S-Adenosyl-L-methionine + H2O → 6-Amino-6-deoxyfutalosine + Bicarbonate + L-methionine  (cytoplasm)
   Genes: BN6628_RS20080

3. Chorismate pyruvate lyase, EC 4.1.3.40
   chorismate → 4-hydroxybenzoate + Pyruvate  (cytoplasm)
   MetaNetX MNXR1161

4. Hydroxybenzoate octaprenyltransferase, EC 2.5.1.39
   4-hydroxybenzoate + all-trans-Octaprenyl diphosphate → 3-Octaprenyl-4-hydroxybenzoate + Diphosphate  (cytoplasm)
   MetaNetX MNXR55621

5. Octaprenyl-hydroxybenzoate decarboxylase, EC 4.1.1.-
   3-Octaprenyl-4-hydroxybenzoate + H+ → 2-Octaprenylphenol + CO2  (cytoplasm)
   MetaNetX MNXR3978

6. 2-Octaprenylphenol hydroxylase (anaerobic)
   2-Octaprenylphenol + 2 ATP + 3 H2O + NAD+ → 2-Octaprenyl-6-hydroxyphenol + 2 ADP + 3 H+ + NADH + 2 phosphate  (cytoplasm)
   MetaNetX MNXR3981

7. 2-octaprenyl-6-hydroxyphenol methylase, EC 2.1.1.222, 2.1.1.64
   2-Octaprenyl-6-hydroxyphenol + S-Adenosyl-L-methionine → 2-Octaprenyl-6-methoxyphenol + S-Adenosyl-L-homocysteine + H+  (cytoplasm)
   MetaNetX MNXR3953

8. 2-octaprenyl-6-methoxyphenol hydroxylase (anaerobic), EC 1.14.13.-
   2-Octaprenyl-6-methoxyphenol + 2 ATP + 3 H2O + NAD+ → 2-Octaprenyl-6-methoxy-1,4-benzoquinol + 2 ADP + 3 H+ + NADH + 2 phosphate  (cytoplasm)

9. 2-Octaprenyl-6-methoxy-benzoquinol methylase, EC 2.1.1.201
   2-Octaprenyl-6-methoxy-1,4-benzoquinol + S-Adenosyl-L-methionine → 2-Octaprenyl-3-methyl-6-methoxy- 1,4-benzoquinol + S-Adenosyl-L-homocysteine + H+  (cytoplasm)
   MetaNetX MNXR69584

10. 2-Octaprenyl-3-methyl-6-methoxy-1,4-benzoquinol hydroxylase (anaerobic), EC 1.14.13.-
   2-Octaprenyl-3-methyl-6-methoxy- 1,4-benzoquinol + 2 ATP + 3 H2O + NAD+ → 2-Octaprenyl-3-methyl-5-hydroxy-6-methoxy-1,4-benzoquinol + 2 ADP + 3 H+ + NADH + 2 phosphate  (cytoplasm)
   MetaNetX MNXR69587

11. 3-Dimethylubiquinonol 3-methyltransferase, EC 2.1.1.64
   2-Octaprenyl-3-methyl-5-hydroxy-6-methoxy-1,4-benzoquinol + S-Adenosyl-L-methionine → S-Adenosyl-L-homocysteine + H+ + Ubiquinol-8  (cytoplasm)
   MetaNetX MNXR1632

12. 2 succinyl 6 hydroxy 2 4 cyclohexadiene 1 carboxylate synthase, EC 4.2.99.20, 2.2.1.9
   2-Oxoglutarate + H+ + Isochorismate ⇌ 2-Succinyl-6-hydroxy-2,4-cyclohexadiene-1-carboxylate + CO2 + Pyruvate  (cytoplasm)
   MetaNetX MNXR27537

13. O-succinylbenzoate-CoA synthase, EC 4.2.1.-
   2-Succinyl-6-hydroxy-2,4-cyclohexadiene-1-carboxylate → H2O + o-Succinylbenzoate  (cytoplasm)
   MetaNetX MNXR4945

14. o-succinylbenzoate-CoA ligase, EC 6.2.1.26
   ATP + CoA + o-Succinylbenzoate → AMP + Diphosphate + O-Succinylbenzoyl-CoA  (cytoplasm)
   MetaNetX MNXR4944

15. naphthoate synthase, EC 4.1.3.36
   O-Succinylbenzoyl-CoA → CoA + 1,4-Dihydroxy-2-naphthoate  (cytoplasm)
   MetaNetX MNXR3857

16. 1,4-dihydroxy-2-naphthoate octaprenyltransferase, EC 2.5.1.74
   1,4-Dihydroxy-2-naphthoate + H+ + all-trans-Octaprenyl diphosphate → 2-Demethylmenaquinol 8 + CO2 + Diphosphate  (cytoplasm)
   MetaNetX MNXR55224

17. S-adenosylmethione:2-demthylmenaquinole methyltransferase (menaquinone 8), EC 2.1.1.163
   2-Demethylmenaquinol 8 + S-Adenosyl-L-methionine → S-Adenosyl-L-homocysteine + H+ + Menaquinol 8  (cytoplasm)
   Genes: BN6628_RS10370
   MetaNetX MNXR710

18. isochorismate synthase, EC 5.4.99.6
   chorismate ⇌ Isochorismate  (cytoplasm)
   MetaNetX MNXR3070